Pathway: Streptomycin biosynthesis - Candidatus Doolittlea endobia
KEGG pathway den00521
Organism: Candidatus Doolittlea endobia (Prokaryotes > Bacteria > Enterobacteria > Doolittlea)
Projected from a reference pathway through KEGG orthologs, so not all of it need apply to this organism.
Class: Metabolism > Biosynthesis of other secondary metabolites

Streptomycin is an aminocyclitol-aminoglycoside antibiotic produced by Streptomyces griseus. Streptomycin consists of aminocyclitol (streptidine), 6-deoxyhexose (streptose), and N-methyl-L-glucosamine moieties, which are formed by independent biosynthetic pathways. All of the moieties are derived from D-glucose. The streptidine moiety is synthesized via myo-inositol, which is then oxidized at C-1 and transaminated to give scyllo-inosamine. After phosphorylation, the compound is transamidinated by arginine. The same procedure is repeated at the C-3 position. The streptose moiety is made from D-glucose via a dTDP-glucose pathway. The exact biosynthetic route for the N-methyl-L-glucosamine moiety is unknown, though the biosynthetic gene cluster have been proposed.

Reactions:
  1D-myo-Inositol 3-phosphate => myo-Inositol. 1D-myo-Inositol 3-phosphate + H2O <=> myo-Inositol + Orthophosphate (R01187, EC 3.1.3.25). Catalysed by myo-inositol-1(or 4)-monophosphatase: suhB (MHIR_DE00006).
  D-Glucose => D-Glucose 6-phosphate. ATP + D-Glucose <=> ADP + D-Glucose 6-phosphate (R00299, EC 2.7.1.2). Catalysed by glucokinase: glk (MHIR_DE00085).
